EMBL GEMs Mycobacterium mageritense DSM 44476 CIP 104973: Transport, Outer Membrane
Organism: Mycobacterium mageritense DSM 44476 CIP 104973
9 reactions and 1 gene.
The model file names no subsystems; reactions are grouped by the subsystem or pathway that their identifiers have in BiGG, VMH, KEGG or MetaCyc, so a group may be only a fragment of its pathway.

1. Ketogluconate transport via diffusion  extracellular to periplasm
   2-Dehydro-D-gluconate [extracellular space] <-> 2-Dehydro-D-gluconate [periplasm]

2. 3OXOADPt LPAREN ex RPAREN
   3-Oxoadipate [extracellular space] <-> 3-Oxoadipate [periplasm]

3. 4-hydroxybenzaldehyde transport via diffusion (extracellular to periplasm)
   4-Hydroxybenzaldehyde [extracellular space] <-> 4-Hydroxybenzaldehyde [periplasm]

4. N-acetylneuraminate transport via diffusion (extracellular to periplasm)
   N-Acetylneuraminate [extracellular space] <-> N-Acetylneuraminate [periplasm]

5. Benzoate transport via diffusion (extracellular to periplasm)
   Benzoate [extracellular space] <-> Benzoate [periplasm]

6. 4-hydroxyphenylacetate transport via diffusion (extracellular to periplasm)
   4-Hydroxyphenylacetate [extracellular space] <-> 4-Hydroxyphenylacetate [periplasm]
   Genes: WP_036432230.1

7. Xylt1
   M-Xylene [extracellular space] <-> M-Xylene [periplasm]

8. Protoheme transport irreversible out via diffusion (periplasm to extracellular)
   Protoheme [periplasm] -> Protoheme [extracellular space]

9. P Xylt1
   P-methyltoluene [extracellular space] <-> P-methyltoluene [periplasm]